Protein sumoylation in Rhizopus azygosporus

Class: Protein modification. Proteins placed by automatic annotation (unreviewed entries).

Other members. Genes: SIZ1_1 (CU097_002192, A0A367IVC8), UBA2_1 (CU097_009079, A0A367JF97), UBA2_2 (CU097_013201, A0A367JR97), CU097_008459 (A0A367K5R0)
